Clusters of the STRING functional association network
Organism: Fusarium kuroshium
Each line gives the genes, then the name.

CDV36_014791 (Uncharacterized protein); CDV36_012922 (Uncharacterized protein); NCS2 (Cytoplasmic tRNA 2-thiolation protein 2); CDV36_011227 (Uncharacterized protein); CDV36_010290 (Elongator complex protein 3); NCS6 (Cytoplasmic tRNA 2-thiolation protein 1); uba4 (Adenylyltransferase and sulfurtransferase uba4); CDV36_005655 (Uncharacterized protein); CDV36_005091 (DPBB_1 domain-containing protein); URM1 (Ubiquitin-related modifier 1); CDV36_004326 (Uncharacterized protein); CDV36_001963 (Elongator complex protein 1) -> Elongator holoenzyme complex, and Protein urmylation
CDV36_012922 (Uncharacterized protein); CDV36_010290 (Elongator complex protein 3); CDV36_005655 (Uncharacterized protein); CDV36_004326 (Uncharacterized protein); CDV36_001963 (Elongator complex protein 1) -> Elongator holoenzyme complex
CDV36_014514 (2-(3-amino-3-carboxypropyl)histidine synthase subunit 2); CDV36_010337 (Uncharacterized protein); CDV36_008014 (Diphthine methyl ester synthase); CDV36_006185 (Diphthamide biosynthesis protein 4); CDV36_006160 (Diphthami_syn_2 domain-containing protein); CDV36_005384 (Diphthamide biosynthesis protein 3); CDV36_004185 (Uncharacterized protein); CDV36_002481 (Uncharacterized protein); CDV36_002360 (Uncharacterized protein); CDV36_002432 (Tr-type G domain-containing protein); CDV36_000794 (2-(3-amino-3-carboxypropyl)histidine synthase subunit 1) -> Synthesis of diphthamide-EEF2, and Regulator of chromosome condensation (RCC1) repeat
CDV36_014514 (2-(3-amino-3-carboxypropyl)histidine synthase subunit 2); CDV36_010337 (Uncharacterized protein); CDV36_008014 (Diphthine methyl ester synthase); CDV36_006160 (Diphthami_syn_2 domain-containing protein); CDV36_002432 (Tr-type G domain-containing protein); CDV36_000794 (2-(3-amino-3-carboxypropyl)histidine synthase subunit 1) -> Synthesis of diphthamide-EEF2
CDV36_014190 (C2H2-type domain-containing protein); CDV36_011519 (Uncharacterized protein); CDV36_011364 (Uncharacterized protein); CDV36_010488 (G domain-containing protein); CDV36_010333 (Plasma membrane fusion protein PRM1); CDV36_006916 (Uncharacterized protein); CDV36_003944 (Uncharacterized protein); CDV36_002851 (Uncharacterized protein); CDV36_003094 (Uncharacterized protein); CDV36_001812 (Uncharacterized protein); CDV36_001813 (C2H2-type domain-containing protein); CDV36_000959 (C2H2-type domain-containing protein); CDV36_000960 (Uncharacterized protein); CDV36_001231 (Uncharacterized protein) -> Mixed, incl. Fluoride transmembrane transport, and Conidium formation
CDV36_016235 (RRM domain-containing protein); CDV36_015912 (Uncharacterized protein); LSM3 (U6 snRNA-associated Sm-like protein LSm3); CDV36_015493 (Matrin-type domain-containing protein); CDV36_015107 (Uncharacterized protein); CDV36_014721 (Pre-mRNA-processing ATP-dependent RNA helicase PRP5); CDV36_014599 (Uncharacterized protein); CDV36_013853 (RRM domain-containing protein); CDV36_013496 (Pre-mRNA-processing-splicing factor 8); CDV36_013215 (Uncharacterized protein); CDV36_013255 (Uncharacterized protein); CDV36_013000 (SesA domain-containing protein); CDV36_012945 (U2 small nuclear ribonucleoprotein A); CDV36_012932 (SNRNP27 domain-containing protein); CDV36_012674 (Uncharacterized protein); CDV36_012598 (Uncharacterized protein); CDV36_012258 (Uncharacterized protein); CDV36_011925 (Splicing factor subunit); CDV36_011809 (Sm domain-containing protein); CDV36_011708 (Uncharacterized protein); CDV36_011872 (U2 snRNP component prp10); CDV36_011412 (RRM domain-containing protein); CDV36_010748 (Small nuclear ribonucleoprotein G); CDV36_010401 (TPR_REGION domain-containing protein); CDV36_010090 (WD_REPEATS_REGION domain-containing protein); LSM8 (U6 snRNA-associated Sm-like protein LSm8); CDV36_009860 (Pre-mRNA-splicing factor rse1); CDV36_010156 (Uncharacterized protein); CDV36_009720 (Putative small nuclear ribonucleoprotein F); CDV36_009669 (U6 snRNA-associated Sm-like protein LSm6); CDV36_009096 (Spliceosomal protein DIB1); CDV36_008584 (PSP domain-containing protein); CDV36_008086 (U6 snRNA-associated Sm-like protein LSm2); CDV36_008084 (Small nuclear ribonucleoprotein Sm D1); CDV36_008169 (Uncharacterized protein); CDV36_007803 (Nop domain-containing protein); CDV36_007090 (U1 small nuclear ribonucleoprotein C); CDV36_007084 (Uncharacterized protein); CDV36_006183 (Pre-mRNA-splicing ATP-dependent RNA helicase PRP28); CDV36_005811 (Small nuclear ribonucleoprotein E); CDV36_005642 (Uncharacterized protein); CDV36_003998 (Uncharacterized protein); CDV36_003608 (Matrin-type domain-containing protein); CDV36_003179 (Peptidyl-prolyl cis-trans isomerase); CDV36_003393 (Uncharacterized protein); CDV36_003158 (WD_REPEATS_REGION domain-containing protein); CDV36_003041 (Uncharacterized protein); LSM4 (U6 snRNA-associated Sm-like protein LSm4); CDV36_003045 (Sm domain-containing protein); CDV36_001712 (Uncharacterized protein); CDV36_001323 (RRM domain-containing protein); CDV36_000713 (Uncharacterized protein); CDV36_000626 (CID domain-containing protein); CDV36_000714 (Small nuclear ribonucleoprotein Sm D3); LSM1 (U6 snRNA-associated Sm-like protein LSm1); CDV36_000522 (Small nuclear ribonucleoprotein Sm D2) -> Spliceosomal snRNP complex, and SLBP independent Processing of Histone Pre-mRNAs
CDV36_015912 (Uncharacterized protein); LSM3 (U6 snRNA-associated Sm-like protein LSm3); CDV36_015493 (Matrin-type domain-containing protein); CDV36_015107 (Uncharacterized protein); CDV36_014721 (Pre-mRNA-processing ATP-dependent RNA helicase PRP5); CDV36_014599 (Uncharacterized protein); CDV36_013853 (RRM domain-containing protein); CDV36_013496 (Pre-mRNA-processing-splicing factor 8); CDV36_013255 (Uncharacterized protein); CDV36_012945 (U2 small nuclear ribonucleoprotein A); CDV36_012674 (Uncharacterized protein); CDV36_012598 (Uncharacterized protein); CDV36_012258 (Uncharacterized protein); CDV36_011925 (Splicing factor subunit); CDV36_011809 (Sm domain-containing protein); CDV36_011872 (U2 snRNP component prp10); CDV36_011412 (RRM domain-containing protein); CDV36_010748 (Small nuclear ribonucleoprotein G); CDV36_010401 (TPR_REGION domain-containing protein); CDV36_010090 (WD_REPEATS_REGION domain-containing protein); LSM8 (U6 snRNA-associated Sm-like protein LSm8); CDV36_009860 (Pre-mRNA-splicing factor rse1); CDV36_010156 (Uncharacterized protein); CDV36_009720 (Putative small nuclear ribonucleoprotein F); CDV36_009669 (U6 snRNA-associated Sm-like protein LSm6); CDV36_009096 (Spliceosomal protein DIB1); CDV36_008584 (PSP domain-containing protein); CDV36_008086 (U6 snRNA-associated Sm-like protein LSm2); CDV36_008084 (Small nuclear ribonucleoprotein Sm D1); CDV36_008169 (Uncharacterized protein); CDV36_007803 (Nop domain-containing protein); CDV36_007090 (U1 small nuclear ribonucleoprotein C); CDV36_007084 (Uncharacterized protein); CDV36_006183 (Pre-mRNA-splicing ATP-dependent RNA helicase PRP28); CDV36_005811 (Small nuclear ribonucleoprotein E); CDV36_005642 (Uncharacterized protein); CDV36_003998 (Uncharacterized protein); CDV36_003608 (Matrin-type domain-containing protein); CDV36_003179 (Peptidyl-prolyl cis-trans isomerase); CDV36_003393 (Uncharacterized protein); CDV36_003041 (Uncharacterized protein); LSM4 (U6 snRNA-associated Sm-like protein LSm4); CDV36_003045 (Sm domain-containing protein); CDV36_001712 (Uncharacterized protein); CDV36_001323 (RRM domain-containing protein); CDV36_000713 (Uncharacterized protein); CDV36_000626 (CID domain-containing protein); CDV36_000714 (Small nuclear ribonucleoprotein Sm D3); LSM1 (U6 snRNA-associated Sm-like protein LSm1); CDV36_000522 (Small nuclear ribonucleoprotein Sm D2) -> Spliceosomal snRNP complex, and SLBP independent Processing of Histone Pre-mRNAs
CDV36_015912 (Uncharacterized protein); CDV36_015493 (Matrin-type domain-containing protein); CDV36_015107 (Uncharacterized protein); CDV36_014721 (Pre-mRNA-processing ATP-dependent RNA helicase PRP5); CDV36_014599 (Uncharacterized protein); CDV36_013853 (RRM domain-containing protein); CDV36_013496 (Pre-mRNA-processing-splicing factor 8); CDV36_012945 (U2 small nuclear ribonucleoprotein A); CDV36_012674 (Uncharacterized protein); CDV36_012598 (Uncharacterized protein); CDV36_011925 (Splicing factor subunit); CDV36_011809 (Sm domain-containing protein); CDV36_011872 (U2 snRNP component prp10); CDV36_011412 (RRM domain-containing protein); CDV36_010748 (Small nuclear ribonucleoprotein G); CDV36_010401 (TPR_REGION domain-containing protein); CDV36_009860 (Pre-mRNA-splicing factor rse1); CDV36_010156 (Uncharacterized protein); CDV36_009720 (Putative small nuclear ribonucleoprotein F); CDV36_009096 (Spliceosomal protein DIB1); CDV36_008584 (PSP domain-containing protein); CDV36_008084 (Small nuclear ribonucleoprotein Sm D1); CDV36_008169 (Uncharacterized protein); CDV36_007090 (U1 small nuclear ribonucleoprotein C); CDV36_007084 (Uncharacterized protein); CDV36_006183 (Pre-mRNA-splicing ATP-dependent RNA helicase PRP28); CDV36_005811 (Small nuclear ribonucleoprotein E); CDV36_005642 (Uncharacterized protein); CDV36_003608 (Matrin-type domain-containing protein); CDV36_003393 (Uncharacterized protein); CDV36_003041 (Uncharacterized protein); CDV36_001712 (Uncharacterized protein); CDV36_001323 (RRM domain-containing protein); CDV36_000713 (Uncharacterized protein); CDV36_000626 (CID domain-containing protein); CDV36_000714 (Small nuclear ribonucleoprotein Sm D3); CDV36_000522 (Small nuclear ribonucleoprotein Sm D2) -> Spliceosomal snRNP complex, and SLBP independent Processing of Histone Pre-mRNAs
CDV36_015493 (Matrin-type domain-containing protein); CDV36_015107 (Uncharacterized protein); CDV36_014721 (Pre-mRNA-processing ATP-dependent RNA helicase PRP5); CDV36_013853 (RRM domain-containing protein); CDV36_013496 (Pre-mRNA-processing-splicing factor 8); CDV36_012945 (U2 small nuclear ribonucleoprotein A); CDV36_012674 (Uncharacterized protein); CDV36_011925 (Splicing factor subunit); CDV36_011809 (Sm domain-containing protein); CDV36_011872 (U2 snRNP component prp10); CDV36_011412 (RRM domain-containing protein); CDV36_010748 (Small nuclear ribonucleoprotein G); CDV36_010401 (TPR_REGION domain-containing protein); CDV36_009860 (Pre-mRNA-splicing factor rse1); CDV36_010156 (Uncharacterized protein); CDV36_009720 (Putative small nuclear ribonucleoprotein F); CDV36_009096 (Spliceosomal protein DIB1); CDV36_008584 (PSP domain-containing protein); CDV36_008084 (Small nuclear ribonucleoprotein Sm D1); CDV36_008169 (Uncharacterized protein); CDV36_007090 (U1 small nuclear ribonucleoprotein C); CDV36_007084 (Uncharacterized protein); CDV36_006183 (Pre-mRNA-splicing ATP-dependent RNA helicase PRP28); CDV36_005811 (Small nuclear ribonucleoprotein E); CDV36_005642 (Uncharacterized protein); CDV36_003608 (Matrin-type domain-containing protein); CDV36_003393 (Uncharacterized protein); CDV36_003041 (Uncharacterized protein); CDV36_001323 (RRM domain-containing protein); CDV36_000713 (Uncharacterized protein); CDV36_000626 (CID domain-containing protein); CDV36_000522 (Small nuclear ribonucleoprotein Sm D2) -> Spliceosomal snRNP complex, and SLBP independent Processing of Histone Pre-mRNAs
CDV36_015493 (Matrin-type domain-containing protein); CDV36_014721 (Pre-mRNA-processing ATP-dependent RNA helicase PRP5); CDV36_013853 (RRM domain-containing protein); CDV36_012945 (U2 small nuclear ribonucleoprotein A); CDV36_011925 (Splicing factor subunit); CDV36_011809 (Sm domain-containing protein); CDV36_011872 (U2 snRNP component prp10); CDV36_011412 (RRM domain-containing protein); CDV36_010748 (Small nuclear ribonucleoprotein G); CDV36_009860 (Pre-mRNA-splicing factor rse1); CDV36_009720 (Putative small nuclear ribonucleoprotein F); CDV36_008584 (PSP domain-containing protein); CDV36_008084 (Small nuclear ribonucleoprotein Sm D1); CDV36_008169 (Uncharacterized protein); CDV36_007090 (U1 small nuclear ribonucleoprotein C); CDV36_005811 (Small nuclear ribonucleoprotein E); CDV36_005642 (Uncharacterized protein); CDV36_003608 (Matrin-type domain-containing protein); CDV36_003041 (Uncharacterized protein); CDV36_001323 (RRM domain-containing protein); CDV36_000713 (Uncharacterized protein); CDV36_000626 (CID domain-containing protein); CDV36_000522 (Small nuclear ribonucleoprotein Sm D2) -> U2 snRNP, and U1 snRNA binding
CDV36_015493 (Matrin-type domain-containing protein); CDV36_014721 (Pre-mRNA-processing ATP-dependent RNA helicase PRP5); CDV36_012945 (U2 small nuclear ribonucleoprotein A); CDV36_011925 (Splicing factor subunit); CDV36_011872 (U2 snRNP component prp10); CDV36_009860 (Pre-mRNA-splicing factor rse1); CDV36_008584 (PSP domain-containing protein); CDV36_008169 (Uncharacterized protein); CDV36_003608 (Matrin-type domain-containing protein); CDV36_003041 (Uncharacterized protein); CDV36_001323 (RRM domain-containing protein); CDV36_000626 (CID domain-containing protein) -> U2 snRNP, and CPSF A subunit region
CDV36_011925 (Splicing factor subunit); CDV36_011872 (U2 snRNP component prp10); CDV36_009860 (Pre-mRNA-splicing factor rse1); CDV36_008584 (PSP domain-containing protein); CDV36_008169 (Uncharacterized protein); CDV36_001323 (RRM domain-containing protein) -> U2 snRNP
CDV36_014190 (C2H2-type domain-containing protein); CDV36_010488 (G domain-containing protein); CDV36_001812 (Uncharacterized protein); CDV36_000959 (C2H2-type domain-containing protein); CDV36_000960 (Uncharacterized protein) -> Conidium formation, and 50S ribosome-binding GTPase
CDV36_013853 (RRM domain-containing protein); CDV36_011809 (Sm domain-containing protein); CDV36_011412 (RRM domain-containing protein); CDV36_010748 (Small nuclear ribonucleoprotein G); CDV36_009720 (Putative small nuclear ribonucleoprotein F); CDV36_008084 (Small nuclear ribonucleoprotein Sm D1); CDV36_007090 (U1 small nuclear ribonucleoprotein C); CDV36_005811 (Small nuclear ribonucleoprotein E); CDV36_000713 (Uncharacterized protein); CDV36_000522 (Small nuclear ribonucleoprotein Sm D2) -> U4 snRNP, and U1 snRNA binding
CDV36_010748 (Small nuclear ribonucleoprotein G); CDV36_009720 (Putative small nuclear ribonucleoprotein F); CDV36_008084 (Small nuclear ribonucleoprotein Sm D1); CDV36_005811 (Small nuclear ribonucleoprotein E); CDV36_000522 (Small nuclear ribonucleoprotein Sm D2) -> U4 snRNP
CDV36_010401 (TPR_REGION domain-containing protein); CDV36_010156 (Uncharacterized protein); CDV36_009096 (Spliceosomal protein DIB1); CDV36_006183 (Pre-mRNA-splicing ATP-dependent RNA helicase PRP28); CDV36_003393 (Uncharacterized protein) -> U4/U6 x U5 tri-snRNP complex
LSM3 (U6 snRNA-associated Sm-like protein LSm3); LSM8 (U6 snRNA-associated Sm-like protein LSm8); CDV36_009669 (U6 snRNA-associated Sm-like protein LSm6); CDV36_008086 (U6 snRNA-associated Sm-like protein LSm2); CDV36_003045 (Sm domain-containing protein) -> U6 snRNP
CDV36_010727 (Ubiquitin-like domain-containing protein); CDV36_008813 (Uncharacterized protein); CDV36_008013 (C2H2-type domain-containing protein); CDV36_001036 (Uncharacterized protein); CDV36_000526 (MFAP1 domain-containing protein) -> Mixed, incl. Ubiquitin homologues, and Zinc finger, double-stranded RNA binding
CDV36_016247 (Uncharacterized protein); CDV36_016021 (Uncharacterized protein); CDV36_015983 (Uncharacterized protein); CDV36_015252 (Pre-mRNA-splicing factor cwc15); CDV36_015075 (Pre-mRNA-splicing factor); CDV36_014783 (Uncharacterized protein); CDV36_014469 (Pre-mRNA-splicing factor syf2); CDV36_014149 (Uncharacterized protein); CDV36_014124 (RRM domain-containing protein); CDV36_013696 (Pre-mRNA-splicing factor ATP-dependent RNA helicase-like protein cdc28); CDV36_013499 (Uncharacterized protein); CDV36_012412 (Peptidyl-prolyl cis-trans isomerase); CDV36_011915 (C3H1-type domain-containing protein); CDV36_011846 (Uncharacterized protein); CDV36_011793 (Peptidyl-prolyl cis-trans isomerase-like 2); CDV36_011643 (FHA domain-containing protein); CDV36_011705 (Uncharacterized protein); CDV36_011201 (Pre-mRNA-splicing factor SLU7); CDV36_011374 (Pre-mRNA-splicing factor slt-11); CDV36_010739 (Uncharacterized protein); CDV36_010469 (G-patch_2 domain-containing protein); CDV36_010712 (Pre-mRNA-splicing factor cwc22); CDV36_010170 (RRM domain-containing protein); CDV36_010077 (Uncharacterized protein); CDV36_009679 (Uncharacterized protein); CDV36_009695 (WD_REPEATS_REGION domain-containing protein); CDV36_009042 (Uncharacterized protein); CDV36_008865 (Pre-mRNA-splicing factor CWC21); CDV36_008436 (Uncharacterized protein); CDV36_008413 (DUF1716 domain-containing protein); CDV36_007888 (Uncharacterized protein); CDV36_007708 (Peptidyl-prolyl cis-trans isomerase); CDV36_007802 (Pre-mRNA-splicing factor clf1); CDV36_007487 (Pre-mRNA-splicing factor CWC2); CDV36_007387 (Pre-mRNA-splicing factor cef-1); CDV36_005667 (Uncharacterized protein); CDV36_005644 (Pre-mRNA-splicing factor SYF1); CDV36_005628 (Pre-mRNA-splicing factor ISY1); CDV36_005428 (Pre-mRNA-splicing factor cwc24); CDV36_000820 (Peptidyl-prolyl isomerase CWC27); CDV36_000469 (Pre-mRNA-processing protein 45); CDV36_000468 (Uncharacterized protein); CDV36_000304 (Putative rhamnogalacturonate lyase C); CDV36_000271 (Uncharacterized protein) -> Spliceosomal complex, and Rhamnogalacturonan lyase, domain II
CDV36_016021 (Uncharacterized protein); CDV36_015252 (Pre-mRNA-splicing factor cwc15); CDV36_015075 (Pre-mRNA-splicing factor); CDV36_014783 (Uncharacterized protein); CDV36_014469 (Pre-mRNA-splicing factor syf2); CDV36_014149 (Uncharacterized protein); CDV36_014124 (RRM domain-containing protein); CDV36_013696 (Pre-mRNA-splicing factor ATP-dependent RNA helicase-like protein cdc28); CDV36_013499 (Uncharacterized protein); CDV36_012412 (Peptidyl-prolyl cis-trans isomerase); CDV36_011643 (FHA domain-containing protein); CDV36_011705 (Uncharacterized protein); CDV36_011201 (Pre-mRNA-splicing factor SLU7); CDV36_011374 (Pre-mRNA-splicing factor slt-11); CDV36_010739 (Uncharacterized protein); CDV36_010469 (G-patch_2 domain-containing protein); CDV36_010712 (Pre-mRNA-splicing factor cwc22); CDV36_010170 (RRM domain-containing protein); CDV36_009679 (Uncharacterized protein); CDV36_009695 (WD_REPEATS_REGION domain-containing protein); CDV36_009042 (Uncharacterized protein); CDV36_008865 (Pre-mRNA-splicing factor CWC21); CDV36_008436 (Uncharacterized protein); CDV36_008413 (DUF1716 domain-containing protein); CDV36_007888 (Uncharacterized protein); CDV36_007802 (Pre-mRNA-splicing factor clf1); CDV36_007487 (Pre-mRNA-splicing factor CWC2); CDV36_007387 (Pre-mRNA-splicing factor cef-1); CDV36_005667 (Uncharacterized protein); CDV36_005644 (Pre-mRNA-splicing factor SYF1); CDV36_005628 (Pre-mRNA-splicing factor ISY1); CDV36_000820 (Peptidyl-prolyl isomerase CWC27); CDV36_000469 (Pre-mRNA-processing protein 45); CDV36_000468 (Uncharacterized protein); CDV36_000304 (Putative rhamnogalacturonate lyase C) -> Spliceosomal complex
CDV36_016021 (Uncharacterized protein); CDV36_015252 (Pre-mRNA-splicing factor cwc15); CDV36_015075 (Pre-mRNA-splicing factor); CDV36_014783 (Uncharacterized protein); CDV36_014469 (Pre-mRNA-splicing factor syf2); CDV36_013499 (Uncharacterized protein); CDV36_012412 (Peptidyl-prolyl cis-trans isomerase); CDV36_011705 (Uncharacterized protein); CDV36_011201 (Pre-mRNA-splicing factor SLU7); CDV36_011374 (Pre-mRNA-splicing factor slt-11); CDV36_010739 (Uncharacterized protein); CDV36_010712 (Pre-mRNA-splicing factor cwc22); CDV36_010170 (RRM domain-containing protein); CDV36_009679 (Uncharacterized protein); CDV36_009695 (WD_REPEATS_REGION domain-containing protein); CDV36_009042 (Uncharacterized protein); CDV36_008865 (Pre-mRNA-splicing factor CWC21); CDV36_008436 (Uncharacterized protein); CDV36_008413 (DUF1716 domain-containing protein); CDV36_007888 (Uncharacterized protein); CDV36_007802 (Pre-mRNA-splicing factor clf1); CDV36_007487 (Pre-mRNA-splicing factor CWC2); CDV36_007387 (Pre-mRNA-splicing factor cef-1); CDV36_005644 (Pre-mRNA-splicing factor SYF1); CDV36_005628 (Pre-mRNA-splicing factor ISY1); CDV36_000469 (Pre-mRNA-processing protein 45); CDV36_000468 (Uncharacterized protein); CDV36_000304 (Putative rhamnogalacturonate lyase C) -> Mixed, incl. Prp19 complex, and Generation of catalytic spliceosome for second transesterification step
CDV36_016021 (Uncharacterized protein); CDV36_014783 (Uncharacterized protein); CDV36_014469 (Pre-mRNA-splicing factor syf2); CDV36_011374 (Pre-mRNA-splicing factor slt-11); CDV36_010712 (Pre-mRNA-splicing factor cwc22); CDV36_009679 (Uncharacterized protein); CDV36_009695 (WD_REPEATS_REGION domain-containing protein); CDV36_008865 (Pre-mRNA-splicing factor CWC21); CDV36_007802 (Pre-mRNA-splicing factor clf1); CDV36_007487 (Pre-mRNA-splicing factor CWC2); CDV36_005644 (Pre-mRNA-splicing factor SYF1); CDV36_005628 (Pre-mRNA-splicing factor ISY1); CDV36_000469 (Pre-mRNA-processing protein 45) -> Prp19 complex, and Generation of catalytic spliceosome for second transesterification step
CDV36_016021 (Uncharacterized protein); CDV36_014469 (Pre-mRNA-splicing factor syf2); CDV36_011374 (Pre-mRNA-splicing factor slt-11); CDV36_007802 (Pre-mRNA-splicing factor clf1); CDV36_005644 (Pre-mRNA-splicing factor SYF1); CDV36_005628 (Pre-mRNA-splicing factor ISY1); CDV36_000469 (Pre-mRNA-processing protein 45) -> Prp19 complex, and Pre-mRNA-splicing factor Syf1-like
CDV36_014783 (Uncharacterized protein); CDV36_010712 (Pre-mRNA-splicing factor cwc22); CDV36_009679 (Uncharacterized protein); CDV36_009695 (WD_REPEATS_REGION domain-containing protein); CDV36_008865 (Pre-mRNA-splicing factor CWC21) -> Generation of catalytic spliceosome for second transesterification step, and Initiation factor eIF-4 gamma, MA3
CDV36_015252 (Pre-mRNA-splicing factor cwc15); CDV36_015075 (Pre-mRNA-splicing factor); CDV36_012412 (Peptidyl-prolyl cis-trans isomerase); CDV36_011705 (Uncharacterized protein); CDV36_010170 (RRM domain-containing protein); CDV36_009042 (Uncharacterized protein); CDV36_008413 (DUF1716 domain-containing protein); CDV36_007888 (Uncharacterized protein); CDV36_007387 (Pre-mRNA-splicing factor cef-1); CDV36_000468 (Uncharacterized protein); CDV36_000304 (Putative rhamnogalacturonate lyase C) -> Mixed, incl. Rhamnogalacturonan lyase, domain II, and Prp19 complex
CDV36_015075 (Pre-mRNA-splicing factor); CDV36_012412 (Peptidyl-prolyl cis-trans isomerase); CDV36_010170 (RRM domain-containing protein); CDV36_009042 (Uncharacterized protein); CDV36_007888 (Uncharacterized protein) -> Mixed, incl. Cwf19-like protein, and Modified RING finger domain
CDV36_011364 (Uncharacterized protein); CDV36_010333 (Plasma membrane fusion protein PRM1); CDV36_003944 (Uncharacterized protein); CDV36_002851 (Uncharacterized protein); CDV36_001231 (Uncharacterized protein) -> Mixed, incl. Fluoride transmembrane transport, and Plasma membrane organization
CDV36_015252 (Pre-mRNA-splicing factor cwc15); CDV36_011705 (Uncharacterized protein); CDV36_008413 (DUF1716 domain-containing protein); CDV36_007387 (Pre-mRNA-splicing factor cef-1); CDV36_000468 (Uncharacterized protein) -> Mixed, incl. Rhamnogalacturonan lyase, domain II, and Prp19 complex
CDV36_014149 (Uncharacterized protein); CDV36_014124 (RRM domain-containing protein); CDV36_011643 (FHA domain-containing protein); CDV36_005667 (Uncharacterized protein); CDV36_000820 (Peptidyl-prolyl isomerase CWC27) -> Mixed, incl. snoRNA splicing, and Cyclophilin type peptidyl-prolyl cis-trans isomerase/CLD
CDV36_011915 (C3H1-type domain-containing protein); CDV36_011846 (Uncharacterized protein); CDV36_010077 (Uncharacterized protein); CDV36_007708 (Peptidyl-prolyl cis-trans isomerase); CDV36_000271 (Uncharacterized protein) -> Cyclophilin type peptidyl-prolyl cis-trans isomerase/CLD, and IBR domain, a half RING-finger domain
CDV36_013238 (Uncharacterized protein); CDV36_005545 (Uncharacterized protein); CDV36_005072 (Uncharacterized protein); CDV36_004873 (Uncharacterized protein); CDV36_004573 (Protein kinase domain-containing protein) -> Regulation of mRNA splicing, via spliceosome, and RNA polymerase binding
CDV36_015626 (Putative pre-mRNA-splicing factor ATP-dependent RNA helicase prp43); CDV36_013100 (G-patch domain-containing protein); CDV36_012277 (HA2 domain-containing protein); CDV36_012238 (Tudor domain-containing protein); CDV36_010741 (Uncharacterized protein); CDV36_010196 (Uncharacterized protein); CDV36_010369 (CID domain-containing protein); CDV36_009385 (Uncharacterized protein); CDV36_008914 (Uncharacterized protein); CDV36_002406 (Uncharacterized protein) -> G-patch domain, and Oligonucleotide/oligosaccharide-binding (OB)-fold
